# Cell wall organisation > cutin and suberin

Organism: Lolium perenne
Source: MapMan bin assignment (PLAZA 5.0)

Cell wall organisation > cutin and suberin > cuticular lipid formation (36):
- V3.Lp_chr1_0G15060
- V3.Lp_chr1_0G428
- V3.Lp_chr1_0G752
- V3.Lp_chr1_0G8306
- V3.Lp_chr1_0G8788
- V3.Lp_chr1_0G9932
- V3.Lp_chr2_0G15244
- V3.Lp_chr2_0G17828
- V3.Lp_chr2_0G20
- V3.Lp_chr3_0G14796
- V3.Lp_chr3_0G15106
- V3.Lp_chr3_0G15122
- V3.Lp_chr3_0G19756
- V3.Lp_chr3_0G20844
- V3.Lp_chr3_0G20846
- V3.Lp_chr3_0G25856
- V3.Lp_chr3_0G26396
- V3.Lp_chr3_0G5874
- V3.Lp_chr3_0G6040
- V3.Lp_chr4_0G11282
- V3.Lp_chr5_0G11790
- V3.Lp_chr5_0G13244
- V3.Lp_chr5_0G18542
- V3.Lp_chr5_0G18552
- V3.Lp_chr5_0G18820
- V3.Lp_chr5_0G6460
- V3.Lp_chr6_0G12040
- V3.Lp_chr6_0G12642
- V3.Lp_chr6_0G13132
- V3.Lp_chr6_0G19808
- V3.Lp_chr6_0G5344
- V3.Lp_chr7_0.1G11826
- V3.Lp_chr7_0.1G4598
- V3.Lp_chr7_0.1G4928
- V3.Lp_chr7_0.1G5940
- V3.Lp_scaffold_6599G2

Cell wall organisation > cutin and suberin > alkyl-hydrocinnamate biosynthesis (3):
V3.Lp_chr2_0G15512, V3.Lp_chr3_0G12630, V3.Lp_chr5_0G628

Cell wall organisation > cutin and suberin > biosynthesis regulation (3):
- V3.Lp_chr6_0G3530
- V3.Lp_chr6_0G6484
- V3.Lp_chr7_0.1G8820

Cell wall organisation > cutin and suberin > export (4):
V3.Lp_chr1_0G5652, V3.Lp_chr2_0G18224, V3.Lp_chr7_0.1G4114, V3.Lp_chr3_0G1598

Cell wall organisation > cutin and suberin > cutin polyester biosynthesis (9):
V3.Lp_chr2_0G3044, V3.Lp_chr6_0G19576, V3.Lp_chr7_0.1G554, V3.Lp_chr1_0G10200, V3.Lp_chr6_0G11974, V3.Lp_chr4_0G23300, V3.Lp_chr7_0.1G4716, V3.Lp_chr4_0G3888, V3.Lp_chr6_0G19574

Identifier: 21.9
Parent bin: Cell wall organisation
Child terms with annotated genes: Cell wall organisation > cutin and suberin > cuticular lipid formation (36); Cell wall organisation > cutin and suberin > alkyl-hydrocinnamate biosynthesis (3); Cell wall organisation > cutin and suberin > biosynthesis regulation (3); Cell wall organisation > cutin and suberin > export (4); Cell wall organisation > cutin and suberin > cutin polyester biosynthesis (9)
